RNA biosynthesis > DNA-dependent RNA polymerase (Pol) complexes > Pol III catalytic components > subunit 1
Asparagus officinalis, MapMan bin assignment (PLAZA 5.0)

Identifier: 15.1.3.1
Parent bin: RNA biosynthesis > DNA-dependent RNA polymerase (Pol) complexes > Pol III catalytic components

Genes assigned to this bin (1):
- evm.TU.AsparagusV1_08.2587.V1.1
